Other glycan degradation - Capnocytophaga leadbetteri
KEGG pathway clk00511
Organism: Capnocytophaga leadbetteri (Prokaryotes > Bacteria > Bacteroidota > Capnocytophaga)
Derived from the reference map by orthology, which does not show that the pathway is active here.
Class: Metabolism > Glycan biosynthesis and metabolism

Genes:
* CGC53_01515: sialidase [K01186; EC 3.2.1.18]
* CGC53_01920: beta-galactosidase [K01190; EC 3.2.1.23]
* CGC53_04860: beta-galactosidase [K01190; EC 3.2.1.23]
* CGC53_05385: beta-galactosidase [K01190; EC 3.2.1.23]
* CGC53_00850: beta-N-acetylhexosaminidase [K12373; EC 3.2.1.52]
* CGC53_07235: beta-N-acetylhexosaminidase [K12373; EC 3.2.1.52]
* CGC53_08985: beta-hexosaminidase [K12373; EC 3.2.1.52]
* CGC53_10130: alpha-L-fucosidase [K01206; EC 3.2.1.51]
* CGC53_10960: alpha-L-fucosidase [K15923; EC 3.2.1.51]
